# Mismatch repair - Alicyclobacillus dauci
KEGG pathway adau03430
Organism: Alicyclobacillus dauci (Prokaryotes > Bacteria > Bacilli > Alicyclobacillus)
Derived from the reference map by orthology, which does not show that the pathway is active here.
Class: Genetic Information Processing > Replication and repair

[Genes]
mutS (NZD86_13555): DNA mismatch repair protein MutS [K03555]
NZD86_08000: endonuclease MutS2 [K07456]
NZD86_01570: UvrD-helicase domain-containing protein [K03657; EC 5.6.2.4]
NZD86_16490: UvrD-helicase domain-containing protein [K03657; EC 5.6.2.4]
NZD86_17350: AAA family ATPase [K03657; EC 5.6.2.4]
pcrA (NZD86_19915): DNA helicase PcrA [K03657; EC 5.6.2.4]
xseA (NZD86_11275): exodeoxyribonuclease VII large subunit [K03601; EC 3.1.11.6]
xseB (NZD86_11280): exodeoxyribonuclease VII small subunit [K03602; EC 3.1.11.6]
NZD86_23005: single-stranded DNA-binding protein [K03111]
dnaE (NZD86_05440): DNA polymerase III subunit alpha [K02337; EC 2.7.7.7]
NZD86_00790: PolC-type DNA polymerase III [K03763; EC 2.7.7.7]
dnaN (NZD86_00010): DNA polymerase III subunit beta [K02338; EC 2.7.7.7]
ligA (NZD86_19910): NAD-dependent DNA ligase LigA [K01972; EC 6.5.1.2]
NZD86_20415: Dam family site-specific DNA-(adenine-N6)-methyltransferase [K06223; EC 2.1.1.72]
